Clusters of the STRING functional association network
Organism: Nematostella vectensis

Mixed, incl. Prostanoid receptor, and Response to cocaine: v1g196123, v1g82933, v1g85851, v1g202069, v1g204597, v1g206860, v1g207994
Mostly uncharacterized, incl. Protein kinase C conserved region 2 (CalB), and ETS family: v1g196303, v1g81516, v1g81232, v1g39308, v1g178844, v1g238927, v1g87403, v1g200765, v1g90581, v1g201235, v1g91822, v1g92032, v1g92405, v1g201938, v1g93785, v1g95133, v1g202896, v1g241181, v1g203459, v1g203495, v1g97421, v1g204037, v1g1683, v1g205230, v1g100385, v1g101072, v1g205523, v1g101676, v1g25593, v1g208268, v1g208482, v1g208532, v1g169811, v1g115870, NvAto2, v1g14216, v1g213363, v1g213365, v1g121857, v1g214489, v1g214493, v1g214495, v1g214631, v1g214796, v1g214923, v1g129868, v1g130783, v1g135204, v1g136571, v1g219625, v1g220946, v1g221137, v1g221353, v1g222560, v1g148199, v1g152310, v1g9895, v1g97927
Mostly uncharacterized, incl. Protein kinase C conserved region 2 (CalB), and ETS family: v1g196303, v1g81516, v1g81232, v1g39308, v1g178844, v1g238927, v1g87403, v1g200765, v1g90581, v1g201235, v1g91822, v1g92032, v1g92405, v1g201938, v1g93785, v1g95133, v1g202896, v1g241181, v1g203459, v1g203495, v1g204037, v1g1683, v1g205230, v1g205523, v1g101676, v1g25593, v1g208268, v1g208482, v1g208532, v1g169811, v1g115870, NvAto2, v1g14216, v1g213363, v1g213365, v1g121857, v1g214493, v1g214631, v1g214796, v1g214923, v1g129868, v1g130783, v1g135204, v1g136571, v1g220946, v1g221137, v1g221353, v1g222560, v1g148199, v1g152310, v1g9895, v1g97927
Mixed, incl. ETS family, and Protein kinase C conserved region 2 (CalB): v1g196303, v1g81516, v1g81232, v1g39308, v1g178844, v1g238927, v1g87403, v1g200765, v1g201235, v1g91822, v1g92032, v1g92405, v1g93785, v1g95133, v1g203459, v1g203495, v1g205523, v1g208268, v1g208532, NvAto2, v1g121857, v1g214493, v1g214796, v1g214923, v1g129868, v1g130783, v1g135204, v1g220946, v1g221137, v1g221353, v1g148199, v1g152310, v1g9895, v1g97927
Mostly uncharacterized, incl. ETS family, and Regulation of cell fate commitment: v1g81516, v1g81232, v1g39308, v1g178844, v1g238927, v1g87403, v1g200765, v1g201235, v1g91822, v1g92032, v1g92405, v1g95133, v1g203459, v1g205523, NvAto2, v1g121857, v1g214493, v1g214796, v1g214923, v1g129868, v1g135204, v1g220946, v1g221137, v1g152310, v1g9895, v1g97927
Mostly uncharacterized, incl. ETS family, and FERM central domain: v1g81232, v1g39308, v1g178844, v1g238927, v1g201235, v1g91822, v1g92032, v1g92405, v1g95133, v1g205523, NvAto2, v1g121857, v1g214923, v1g129868, v1g135204, v1g221137, v1g152310, v1g9895, v1g97927
Mixed, incl. ETS family, and FERM central domain: v1g81232, v1g39308, v1g91822, v1g92405, v1g95133, v1g205523, NvAto2, v1g121857, v1g214923, v1g129868, v1g152310, v1g9895, v1g97927
Mixed, incl. Wnt protein, conserved site, and ETS family: v1g81232, v1g91822, v1g205523, NvAto2, v1g121857, v1g214923, v1g152310
Mixed, incl. FERM central domain, and ETS family: v1g39308, v1g92405, v1g129868, v1g9895, v1g97927
Mostly uncharacterized, incl. Nuclear hormone receptor, and Serpentine type 7TM GPCR chemoreceptor Srv: v1g90581, v1g202896, v1g241181, v1g204037, v1g1683, v1g205230, v1g101676, v1g25593, v1g208482, v1g169811, v1g115870, v1g14216, v1g213363, v1g213365, v1g136571
Neuroactive ligand-receptor interaction, and Serpentine type 7TM GPCR chemoreceptor Srsx: v1g241181, v1g204037, v1g1683, v1g14216, v1g213363
Mixed, incl. Nuclear hormone receptor, and Serpentine type 7TM GPCR chemoreceptor Srv: v1g205230, v1g101676, v1g25593, v1g213365, v1g136571
Mixed, incl. Response to cocaine, and Neuropeptide Y receptor family: v1g97421, v1g100385, v1g101072, v1g214489, v1g214495, v1g219625
Neuropeptide Y receptor family, and G-protein coupled receptor: v1g196086, v1g82495, v1g198285, v1g87606, v1g161565, v1g96576, v1g206986, v1g213750, v1g13858, v1g127133, v1g2167, v1g219247, v1g145099
7 transmembrane receptor (rhodopsin family): v1g196086, v1g82495, v1g87606, v1g96576, v1g206986, v1g127133, v1g2167
Neuropeptide Y receptor family, and G-protein coupled receptor: v1g198285, v1g161565, v1g213750, v1g13858, v1g219247, v1g145099
Mixed, incl. Synaptotagmin, and Neuropeptide Y receptor family: v1g199619, v1g61644, v1g98430, v1g127328, v1g216239, v1g225269
G protein-coupled peptide receptor activity, and 7 transmembrane receptor (rhodopsin family): v1g100423, v1g103151, v1g207844, v1g113178, v1g215585, v1g220428
G protein-coupled peptide receptor activity, and Serpentine type 7TM GPCR chemoreceptor Srsx: v1g240325, v1g202862, v1g101252, v1g206959, v1g1944
Mixed, incl. Programmed cell death involved in cell development, and Response to cocaine: v1g84747, v1g2211, v1g184260, v1g211963, v1g172825, v1g218222
Mixed, incl. Positive regulation of cilium-dependent cell motility, and Serpentine type 7TM GPCR chemoreceptor Srsx: v1g197968, v1g207006, v1g114181, v1g24822, v1g1668, v1g119248
Mixed, incl. Immune receptor activity, and Serpentine type 7TM GPCR chemoreceptor Srw: v1g66332, v1g200576, v1g206354, v1g207019, v1g210002, v1g211346, v1g244873, v1g211528, v1g42415, v1g225653
Mixed, incl. Serpentine type 7TM GPCR chemoreceptor Srw, and Serpentine type 7TM GPCR chemoreceptor Srx: v1g200576, v1g206354, v1g207019, v1g42415, v1g225653
Mostly uncharacterized, incl. Positive regulation of protein kinase C signaling, and Melanocortin/ACTH receptor: v1g34108, v1g202979, v1g36196, v1g203117, v1g203591, v1g203745, v1g109382, v1g208871, v1g244491, v1g118391, v1g212589, v1g213954, v1g214601, v1g132205, v1g218664, v1g219173, v1g219451, v1g139003, v1g248555, v1g224756, v1g225636, v1g225716
Mostly uncharacterized, incl. Melanocortin/ACTH receptor, and Olfactory receptor: v1g202979, v1g203117, v1g203591, v1g244491, v1g118391, v1g212589, v1g213954, v1g214601, v1g218664, v1g219173, v1g139003, v1g224756, v1g225636
Mixed, incl. Olfactory receptor, and Serpentine type 7TM GPCR chemoreceptor Srv: v1g202979, v1g212589, v1g213954, v1g218664, v1g219173, v1g139003, v1g224756
Mixed, incl. Positive regulation of protein kinase C signaling, and Serpentine type 7TM GPCR chemoreceptor Srx: v1g34108, v1g36196, v1g132205, v1g219451, v1g225716
Fibronectin type III domain, and 7 transmembrane receptor (rhodopsin family): v1g205945, v1g207741, v1g207742, v1g208768, v1g117891, v1g213362, v1g122001, v1g17311, v1g217140, v1g144366, v1g3794, v1g224071, v1g224531
7 transmembrane receptor (rhodopsin family): v1g205945, v1g207741, v1g117891, v1g122001, v1g217140, v1g144366
Mostly uncharacterized, incl. Serpentine type 7TM GPCR chemoreceptor Srv, and Positive regulation of cilium-dependent cell motility: v1g36686, v1g196686, v1g197873, v1g200666, v1g24947, v1g205446, v1g28106, v1g206433, v1g105898, v1g209782, v1g211303, v1g211327, v1g211420, v1g245565, v1g213371, v1g216474, v1g218148, v1g6224, v1g7363, v1g9479
Mostly uncharacterized, incl. Positive regulation of cilium-dependent cell motility, and Serpentine type 7TM GPCR chemoreceptor Srv: v1g36686, v1g197873, v1g200666, v1g24947, v1g28106, v1g209782, v1g211303, v1g211327, v1g211420, v1g245565, v1g213371, v1g6224, v1g7363
Positive regulation of cilium-dependent cell motility, and 7 transmembrane receptor (rhodopsin family): v1g36686, v1g24947, v1g28106, v1g209782, v1g211303, v1g211420, v1g245565
Serpentine type 7TM GPCR chemoreceptor Srv, and 7 transmembrane receptor (rhodopsin family): v1g196686, v1g205446, v1g206433, v1g216474, v1g218148, v1g9479
Carboxylesterase family, and Neuroactive ligand-receptor interaction: v1g238273, v1g35931, v1g205205, v1g207495, v1g218182
Mixed, incl. Melanocortin/ACTH receptor, and Response to cocaine: v1g96771, v1g204979, v1g207840, v1g209464, v1g117553, v1g140525, v1g2183
Mixed, incl. ETS family, and Developmental protein: v1g79242, v1g80060, v1g237937, v1g81436, v1g69052, v1g67598, v1g91531, v1g91752, v1g92001, v1g228651, v1g47573, v1g201931, v1g38963, v1g94673, v1g95374, v1g203585, v1g62471, v1g99666, v1g29806, v1g101664, v1g41512, v1g108513, v1g108724, v1g167880, v1g109683, v1g25516, v1g110590, v1g6595, v1g112480, v1g114929, v1g114942, v1g114959, v1g115030, v1g212697, v1g212702, v1g19215, v1g121670, v1g18036, v1g133025, v1g133019, v1g42333, v1g18805, v1g138886, v1g3734, v1g139211, v1g195613, v1g221619, v1g41719, v1g7198, v1g223575, v1g3149, v1g8464, v1g153628, v1g225345
Mixed, incl. ETS family, and Wnt, C-terminal domain: v1g79242, v1g80060, v1g237937, v1g81436, v1g69052, v1g67598, v1g92001, v1g228651, v1g47573, v1g201931, v1g94673, v1g95374, v1g62471, v1g99666, v1g29806, v1g101664, v1g41512, v1g108513, v1g108724, v1g167880, v1g109683, v1g25516, v1g110590, v1g6595, v1g112480, v1g114929, v1g114942, v1g114959, v1g115030, v1g212697, v1g212702, v1g19215, v1g121670, v1g18036, v1g133025, v1g133019, v1g18805, v1g138886, v1g3734, v1g195613, v1g221619, v1g7198, v1g3149, v1g8464, v1g153628, v1g225345
Mixed, incl. ETS family, and Wnt protein, conserved site: v1g79242, v1g80060, v1g81436, v1g69052, v1g67598, v1g92001, v1g228651, v1g47573, v1g201931, v1g94673, v1g95374, v1g62471, v1g99666, v1g29806, v1g101664, v1g108513, v1g108724, v1g167880, v1g25516, v1g110590, v1g6595, v1g112480, v1g114929, v1g114959, v1g115030, v1g212697, v1g212702, v1g19215, v1g121670, v1g18036, v1g133025, v1g133019, v1g18805, v1g138886, v1g3734, v1g195613, v1g7198, v1g3149, v1g8464, v1g153628, v1g225345
Mixed, incl. ETS family, and Wnt protein, conserved site: v1g79242, v1g80060, v1g81436, v1g69052, v1g67598, v1g228651, v1g47573, v1g201931, v1g94673, v1g95374, v1g62471, v1g99666, v1g29806, v1g101664, v1g108513, v1g167880, v1g25516, v1g110590, v1g6595, v1g114929, v1g114959, v1g115030, v1g212702, v1g19215, v1g121670, v1g18036, v1g133025, v1g133019, v1g18805, v1g138886, v1g195613, v1g7198, v1g3149, v1g8464, v1g153628, v1g225345
Mixed, incl. ETS family, and Wnt protein, conserved site: v1g79242, v1g80060, v1g81436, v1g69052, v1g47573, v1g201931, v1g94673, v1g95374, v1g62471, v1g99666, v1g29806, v1g101664, v1g108513, v1g25516, v1g110590, v1g6595, v1g114959, v1g115030, v1g19215, v1g121670, v1g133019, v1g18805, v1g138886, v1g195613, v1g7198, v1g3149, v1g8464, v1g153628, v1g225345
